Tetrahydrofolate biosynthesis in Fulvimarina manganoxydans

Class: Cofactor biosynthesis. Proteins placed by automatic annotation (unreviewed entries).

Sub-pathway: 7,8-dihydrofolate from 2-amino-4-hydroxy-6-hydroxymethyl-7,8-dihydropteridine diphosphate and 4-aminobenzoate
Step 1 of 2: dihydropteroate synthase (EC 2.5.1.15). Genes: SAMN06297251_10182 (A0A1W1Y9E4)
  (7,8-dihydropterin-6-yl)methyl diphosphate + 4-aminobenzoate = 7,8-dihydropteroate + diphosphate [RHEA:19949]
Step 2 of 2: tetrahydrofolate synthase (EC 6.3.2.17). Genes: SAMN06297251_103281 (A0A1W2A0R6)
  (6S)-5,6,7,8-tetrahydrofolyl-(gamma-L-Glu)(n) + L-glutamate + ATP = (6S)-5,6,7,8-tetrahydrofolyl-(gamma-L-Glu)(n+1) + ADP + phosphate + H(+) [RHEA:10580]

Sub-pathway: 5,6,7,8-tetrahydrofolate from 7,8-dihydrofolate
Step 1 of 1: dihydrofolate reductase (EC 1.5.1.3). Genes: SAMN06297251_101334 (A0A1W1YI70)
  (6S)-5,6,7,8-tetrahydrofolate + NADP(+) = 7,8-dihydrofolate + NADPH + H(+) [RHEA:15009]

Not placed at a step:
Other members. Genes: SAMN06297251_10183 (A0A1W1Y9D7)
